Alanine, aspartate and glutamate metabolism - Streptomyces spectabilis
KEGG pathway sspb00250
Organism: Streptomyces spectabilis (Prokaryotes > Bacteria > Actinomycetota > Streptomyces)
Projected from a reference pathway through KEGG orthologs, so not all of it need apply to this organism.
Class: Metabolism > Amino acid metabolism

## GABA (gamma-Aminobutyrate) shunt (module M00027, complete in this genome)
1. L-Glutamate => 4-Aminobutanoate. L-Glutamate <=> 4-Aminobutanoate + CO2 (R00261, EC 4.1.1.15). Catalysed by glutamate decarboxylase: CP982_23570, CP982_35860.
2. 4-Aminobutanoate <=> Succinate semialdehyde. 4-Aminobutanoate + 2-Oxoglutarate <=> Succinate semialdehyde + L-Glutamate (R01648, EC 2.6.1.19). Catalysed by 4-aminobutyrate aminotransferase: CP982_32900, CP982_36240; 4-aminobutyrate aminotransferase / (S)-3-amino-2-methylpropionate transaminase / 5-aminovalerate transaminase: gabT (CP982_30180), CP982_36655.
3. Succinate semialdehyde => Succinate. Succinate semialdehyde + NAD+ + H2O <=> Succinate + NADH + H+ (R00713, EC 1.2.1.16). Catalysed by succinate-semialdehyde dehydrogenase / glutarate-semialdehyde dehydrogenase: CP982_03270, CP982_25580. Alternatively: Succinate semialdehyde + NADP+ + H2O <=> Succinate + NADPH + H+ (R00714, EC 1.2.1.16, 1.2.1.79). Catalysed by succinate-semialdehyde dehydrogenase / glutarate-semialdehyde dehydrogenase: CP982_03270, CP982_25580.

## Further reactions
- L-Glutamate <=> Ammonia + 2-Oxoglutarate. L-Glutamate + NAD+ + H2O <=> 2-Oxoglutarate + Ammonia + NADH + H+ (R00243, EC 1.4.1.2, 1.4.1.3). Catalysed by glutamate dehydrogenase (NAD(P)+): CP982_34260; glutamate dehydrogenase: CP982_17775.
- L-Glutamate <=> Ammonia + 2-Oxoglutarate. L-Glutamate + NADP+ + H2O <=> 2-Oxoglutarate + Ammonia + NADPH + H+ (R00248, EC 1.4.1.13, 1.4.1.3). Catalysed by glutamate dehydrogenase (NAD(P)+): CP982_34260; glutamate synthase (NADPH) large chain: CP982_11940; glutamate synthase (NADPH) small chain: CP982_11575, CP982_11935.
- L-Glutamine + 2-Oxoglutarate => L-Glutamate. 2 L-Glutamate + NADP+ <=> L-Glutamine + 2-Oxoglutarate + NADPH + H+ (R00114, EC 1.4.1.13). Catalysed by glutamate synthase (NADPH) large chain: CP982_11940; glutamate synthase (NADPH) small chain: CP982_11575, CP982_11935.
- L-Glutamate => L-Glutamine. ATP + L-Glutamate + Ammonia <=> ADP + Orthophosphate + L-Glutamine (R00253, EC 6.3.1.2). Catalysed by glutamine synthetase: CP982_09400, glnA (CP982_12815), CP982_12925, glnA (CP982_13095).
- L-Glutamine => Ammonia + L-Glutamate. L-Glutamine + H2O <=> L-Glutamate + Ammonia (R00256, EC 3.5.1.2, 6.3.5.5). Catalysed by glutaminase: CP982_40515; carbamoyl-phosphate synthase large subunit: CP982_08740; carbamoyl-phosphate synthase small subunit: CP982_08745; phosphoribosylformylglycinamidine synthase subunit PurQ / glutaminase: purQ (CP982_20805).
- L-Glutamine => Carbamoyl phosphate. 2 ATP + L-Glutamine + HCO3- + H2O <=> 2 ADP + Orthophosphate + L-Glutamate + Carbamoyl phosphate (R00575, EC 6.3.5.5). Catalysed by carbamoyl-phosphate synthase large subunit: CP982_08740; carbamoyl-phosphate synthase small subunit: CP982_08745.
- L-Glutamine => D-Glucosamine 6-phosphate. L-Glutamine + D-Fructose 6-phosphate <=> L-Glutamate + D-Glucosamine 6-phosphate (R00768, EC 2.6.1.16). Catalysed by glutamine---fructose-6-phosphate transaminase (isomerizing): glmS (CP982_16565), CP982_27805.
- L-Glutamine => 5-Phosphoribosylamine. 5-Phosphoribosylamine + Diphosphate + L-Glutamate <=> L-Glutamine + 5-Phospho-alpha-D-ribose 1-diphosphate + H2O (R01072, EC 2.4.2.14). Catalysed by amidophosphoribosyltransferase: CP982_20765.
- (S)-1-Pyrroline-5-carboxylate <=> L-Glutamate. (S)-1-Pyrroline-5-carboxylate + NAD+ + 2 H2O <=> L-Glutamate + NADH + H+ (R00707, EC 1.2.1.88). Catalysed by 1-pyrroline-5-carboxylate dehydrogenase: pruA (CP982_29430).
- (S)-1-Pyrroline-5-carboxylate <=> L-Glutamate. (S)-1-Pyrroline-5-carboxylate + NADP+ + 2 H2O <=> L-Glutamate + NADPH + H+ (R00708, EC 1.2.1.88). Catalysed by 1-pyrroline-5-carboxylate dehydrogenase: pruA.
- L-Alanine <=> Pyruvate. L-Alanine + 2-Oxoglutarate <=> Pyruvate + L-Glutamate (R00258, EC 2.6.1.2). Catalysed by alanine-synthesizing transaminase: CP982_26670, CP982_32640.
- Pyruvate => L-Alanine. L-Alanine + NAD+ + H2O <=> Pyruvate + Ammonia + NADH + H+ (R00396, EC 1.4.1.1). Catalysed by alanine dehydrogenase: ald (CP982_10470).
- L-Alanine => Pyruvate. L-Alanine + Glyoxylate <=> Pyruvate + Glycine (R00369, EC 2.6.1.44). Catalysed by alanine-glyoxylate transaminase / serine-glyoxylate transaminase / serine-pyruvate transaminase: CP982_05825.
- L-Aspartate <=> Oxaloacetate. L-Aspartate + 2-Oxoglutarate <=> Oxaloacetate + L-Glutamate (R00355, EC 2.6.1.1). Catalysed by aspartate aminotransferase: CP982_25115.
- L-Aspartate => Oxaloacetate. L-Aspartate + H2O + Oxygen <=> Oxaloacetate + Ammonia + Hydrogen peroxide (R00357, EC 1.4.3.16). Catalysed by L-aspartate oxidase: CP982_23745.
- L-Asparagine => L-Aspartate. L-Asparagine + H2O <=> L-Aspartate + Ammonia (R00485, EC 3.5.1.1). Catalysed by L-asparaginase: CP982_12895, CP982_39870; L-asparaginase / beta-aspartyl-peptidase: CP982_06480.
- L-Aspartate => Fumarate. L-Aspartate <=> Fumarate + Ammonia (R00490, EC 4.3.1.1). Catalysed by aspartate ammonia-lyase: aspA (CP982_39875).
- L-Aspartate <=> L-Asparagine. ATP + L-Aspartate + L-Glutamine + H2O <=> AMP + Diphosphate + L-Asparagine + L-Glutamate (R00578, EC 6.3.5.4). Catalysed by asparagine synthase (glutamine-hydrolysing): CP982_01080, asnB (CP982_01480), asnB (CP982_03095), asnB (CP982_06430), CP982_28870.
- L-Aspartate => N6-(1,2-Dicarboxyethyl)-AMP. GTP + IMP + L-Aspartate <=> GDP + Orthophosphate + N6-(1,2-Dicarboxyethyl)-AMP (R01135, EC 6.3.4.4). Catalysed by adenylosuccinate synthase: CP982_22870.
- N6-(1,2-Dicarboxyethyl)-AMP => Fumarate. N6-(1,2-Dicarboxyethyl)-AMP <=> Fumarate + AMP (R01083, EC 4.3.2.2). Catalysed by adenylosuccinate lyase: CP982_06700.
- L-Aspartate => N-Carbamoyl-L-aspartate. Carbamoyl phosphate + L-Aspartate <=> Orthophosphate + N-Carbamoyl-L-aspartate (R01397, EC 2.1.3.2). Catalysed by aspartate carbamoyltransferase catalytic subunit: CP982_08760.
- L-Aspartate => N-(L-Arginino)succinate. ATP + L-Citrulline + L-Aspartate <=> AMP + Diphosphate + N-(L-Arginino)succinate (R01954, EC 6.3.4.5). Catalysed by argininosuccinate synthase: CP982_09195.
- N-(L-Arginino)succinate => Fumarate. N-(L-Arginino)succinate <=> Fumarate + L-Arginine (R01086, EC 4.3.2.1). Catalysed by argininosuccinate lyase: argH (CP982_09190).

## Other genes on the map
- CP982_36840: asparagine synthetase

## Modules complete in this genome
- GABA (gamma-Aminobutyrate) shunt (M00027)
